RNA processing > organelle machinery > pre-mRNA splicing > mitochondrial RNA splicing > group-II intron splicing > splicing factor (MISF68)
Malus domestica, MapMan bin assignment (PLAZA 5.0)

Identifier: 16.11.4.2.1.11
Parent bin: RNA processing > organelle machinery > pre-mRNA splicing > mitochondrial RNA splicing > group-II intron splicing

Genes assigned to this bin (1):
- MD17G1195500
